Organism: Mus musculus (translated from human by orthology)
Evidence: text mining, prediction, high-throughput screens or automatic expansion of pathway diagrams; not curated as such by hand

Text-mined or predicted regulation:
- Transcription factors without a cited paper, each regulates transcription of [this gene product]: Ctcf, E2f4, Egr1, Ets1, Fos, Foxa1, Hnf4a, Stat1, Tfap2c [PAZAR, DoRothEA confidence D]; Hinfp, Klf1 [ReMap, DoRothEA confidence D]

Target: Chac1
Identifier: Q8R3J5
Protein name: Glutathione-specific gamma-glutamylcyclotransferase 1